A6IX72
Organism: Rattus norvegicus (translated from human by orthology)
Identifier: A6IX72

Regulation collected from pathway and interaction resources:
A0A0G2JSI8 regulates transcription of A6IX72 [HTRIdb; PMID 20610535]